Organism: Secale cereale
Source: MapMan bin assignment (PLAZA 5.0)

Genes assigned to this bin (1):
- GWHGASIY038410

MapMan bin: Amino acid metabolism > biosynthesis > shikimate family > shikimate pathway > chorismate synthase
Identifier: 4.1.5.1.6
Parent bin: Amino acid metabolism > biosynthesis > shikimate family > shikimate pathway
